Organism: Ligilactobacillus salitolerans. Proteins placed by automatic annotation (unreviewed entries).

Sub-pathway: ppGpp from GTP
Step 1 of 2: GTP diphosphokinase (EC 2.7.6.5). Genes: relA (LFYK43_14630, A0A401IU13)
  GTP + ATP = guanosine 3'-diphosphate 5'-triphosphate + AMP [RHEA:22088]

Not placed at a step:
Other members. Genes: relA (LFYK43_17260, A0A401IUV1)

Pathway: ppGpp biosynthesis (purine metabolism) in Ligilactobacillus salitolerans.
